# LOC106344058 targets

Organism: Brassica oleracea
Source: PlantRegMap

Genes with the motif in their promoter (653):
LOC106333384, LOC106327051, LOC106308195, LOC106317807, LOC106311962, LOC106324153, LOC106313809, LOC106341656, LOC106335567, LOC106301067, LOC106330086, LOC106320410, LOC106324656, LOC106311247, LOC106335840, LOC106321650, LOC106326970, LOC106296797, LOC106329447, LOC106314174, LOC106334576, LOC106296989, LOC106332621, LOC106317151, LOC106315672,
LOC106303758, LOC106292188, LOC106336756, LOC106316350, LOC106334349, LOC106336074, LOC106333478, LOC106328107, LOC106292834, LOC106307707, LOC106339962, LOC106317253, LOC106341958, LOC106334580, LOC106298865, LOC106343480, LOC106342263, LOC106326199, LOC106300004, LOC106311382, LOC106345117, LOC106317853, LOC106302466, LOC106301507, LOC106337067,
LOC106298131, LOC106305244, LOC106310279, LOC106330972, LOC106340373, LOC106324586, LOC106310003, LOC106314449, LOC106317863, LOC106334009, LOC106330683, LOC106333859, LOC106323424, LOC106322892, LOC106340651, LOC106315410, LOC106319397, LOC106293633, LOC106316199, LOC106342514, LOC106335047, LOC106318984, LOC106306826, LOC106295686, LOC106338680,
LOC106335571, LOC106314431, LOC106322521, LOC106335532, LOC106314010, LOC106301958, LOC106343958, LOC106330658, LOC106344046, LOC106294848, LOC106315711, LOC106336935, LOC106311787, LOC106329052, LOC106321917, LOC106309632, LOC106315533, LOC106311101, LOC106304728, LOC106293321, LOC106318237, LOC106336759, LOC106318663, LOC106341053, LOC106302901,
LOC106309607, LOC106330236, LOC106315938, LOC106333598, LOC106305771, LOC106305260, LOC106308276, LOC106317037, LOC106329673, LOC106293457, LOC106316548, LOC106313368, LOC106295625, LOC106324429, LOC106323916, LOC106295261, LOC106310314, LOC106326496, LOC106342639, LOC106325773, LOC106328585, LOC106301607, LOC106297898, LOC106312592, LOC106326140,
LOC106339459, LOC106311434, LOC106336062, LOC106304676, LOC106311942, LOC106296622, LOC106332137, LOC106338901, LOC106341794, LOC106337998, LOC106326130, LOC106316808, LOC106304464, LOC106326568, LOC106302045, LOC106333956, LOC106312062, LOC106299923, LOC106302194, LOC106305557, LOC106337530, TRNAP-AGG, LOC106343096, LOC106312908, LOC106302108,
LOC106313515, LOC106331699, LOC106327248, LOC106334503, LOC106303359, LOC106294289, LOC106313784, LOC106322741, LOC106340717, LOC106298606, LOC106323933, LOC106341488, LOC106301263, LOC106303802, LOC106334916, LOC106340325, LOC106312334, LOC106304473, LOC106332487, LOC106299018, LOC106325270, LOC106311963, LOC106344176, LOC106333573, LOC106301246,
LOC106315027, LOC106299122, LOC106323535, LOC106334243, LOC106337265, LOC106334384, LOC106336028, LOC106322442, LOC106333830, LOC106319260, LOC106344152, LOC106320455, LOC106334888, LOC106295841, LOC106311551, LOC106311484, LOC106331021, LOC106332420, LOC106328949, LOC106323484, LOC106337903, LOC106328855, LOC106304794, LOC106332607, LOC106318794,
LOC106306534, LOC106319223, LOC106299650, LOC106311631, LOC106321216, LOC106295685, LOC106323760, LOC106312285, LOC106305315, LOC106311373, LOC106320146, LOC106295794, LOC106326335, LOC106299476, LOC106307505, LOC106301280, LOC106308720, LOC106303995, LOC106333923, LOC106314843, LOC106297511, LOC106316790, LOC106295112, LOC106328459, LOC106328966,
LOC106292884, LOC106343768, LOC106342367, LOC106299097, LOC106293988, LOC106299589, LOC106325713, LOC106303210, LOC106335498, LOC106299671, LOC106314498, LOC106313076, LOC106315923, LOC106336537, LOC106338515, LOC106299149, LOC106306982, LOC106336150, LOC106300879, LOC106321331, LOC106309971, LOC106305718, LOC106337457, LOC106301778, LOC106298842,
LOC106336955, LOC106304462, LOC106318396, LOC106330534, LOC106324788, LOC106302931, LOC106336920, LOC106344731, LOC106320209, LOC106319695, LOC106344578, LOC106312268, LOC106322440, LOC106292504, LOC106304161, LOC106303164, LOC106296513, LOC106294963, LOC106306953, LOC106306460, LOC106334494, LOC106323812, LOC106297469, LOC106330776, LOC106295868,
LOC106311360, LOC106300635, LOC106343582, LOC106313392, LOC106329336, LOC106294306, LOC106306978, LOC106323767, LOC106320765, LOC106333113, LOC106330406, LOC106340663, LOC106324538, LOC106313946, LOC106308302, LOC106331592, LOC106319485, LOC106328697, LOC106307542, LOC106295347, LOC106338105, LOC106319835, LOC106309096, LOC106315156, LOC106307769,
LOC106314413, LOC106326295, LOC106297507, LOC106313250, LOC106328895, LOC106292319, LOC106311267, LOC106336968, LOC106343235, LOC106323418, LOC106324251, LOC106324938, LOC106307997, LOC106327645, LOC106319273, LOC106310069, LOC106328253, LOC106310746, LOC106304427, LOC106338744, LOC106316596, LOC106329829, LOC106335485, LOC106335085, LOC106313075,
LOC106309655, LOC106343934, LOC106325233, LOC106321627, LOC106312716, LOC106331632, LOC106309347, LOC106319246, LOC106326158, LOC106307454, LOC106296875, LOC106318199, LOC106308150, LOC106294821, LOC106323831, LOC106313350, LOC106301185, LOC106333517, LOC106343420, LOC106302165, LOC106305412, LOC106303211, LOC106302896, LOC106341111, LOC106298955,
LOC106295131, LOC106325567, LOC106344891, LOC106330808, LOC106337553, LOC106292241, LOC106333323, LOC106298829, LOC106306657, LOC106310570, LOC106299468, LOC106325328, LOC106293715, LOC106300595, LOC106304230, LOC106319199, LOC106340508, LOC106325159, LOC106312761, LOC106303945, LOC106308690, LOC106312408, LOC106333022, LOC106334124, LOC106343614,
LOC106307645, LOC106330111, LOC106337708, LOC106295835, LOC106340638, LOC106293673, LOC106344442, LOC106332207, LOC106321932, LOC106344705, LOC106341105, LOC106331263, LOC106312696, LOC106328951, LOC106335653, LOC106323936, LOC106327577, LOC106339487, LOC106296900, LOC106329828, LOC106341397, LOC106343920, LOC106340678, LOC106327183, LOC106292631,
LOC106312903, LOC106296336, LOC106309143, LOC106339445, LOC106297877, LOC106310200, LOC106311089, LOC106303332, LOC106337080, LOC106314434, TRNAR-CCU, LOC106328838, LOC106302602, LOC106312659, LOC106304613, LOC106293222, LOC106328086, LOC106296254, LOC106324082, LOC106305769, LOC106296656, LOC106312114, LOC106336541, LOC106315282, LOC106342446,
LOC106335139, LOC106300372, LOC106294639, LOC106305815, LOC106309401, LOC106327562, LOC106300299, LOC106315805, TRNAE-UUC, LOC106331008, LOC106324052, LOC106296303, LOC106340094, LOC106314281, LOC106331726, LOC106317133, LOC106315500, LOC106295826, LOC106341518, LOC106299594, LOC106301923, LOC106343296, TRNAN-GUU, LOC106307739, LOC106339705,
LOC106295443, LOC106297591, LOC106330364, LOC106327870, LOC106294765, LOC106300118, LOC106329516, LOC106323755, LOC106301281, LOC106315264, LOC106314930, LOC106293892, LOC106326305, LOC106316783, LOC106325834, LOC106324774, LOC106342751, LOC106321745, LOC106344084, LOC106295742, LOC106339392, LOC106314180, LOC106300228, LOC106344672, LOC106314970,
LOC106296296, LOC106314170, LOC106296886, LOC106308878, LOC106319295, LOC106298651, LOC106292817, LOC106334344, LOC106303115, LOC106319616, LOC106295000, LOC106314889, LOC106322693, LOC106306839, LOC106300306, LOC106323520, LOC106337710, LOC106317882, LOC106308091, LOC106322512, LOC106326842, LOC106300406, LOC106294812, LOC106295699, LOC106306918,
LOC106303221, LOC106320608, LOC106318685, LOC106303563, LOC106337569, LOC106328619, LOC106310452, LOC106305599, LOC106308885, LOC106335977, LOC106296026, LOC106324953, LOC106324334, LOC106299986, LOC106309493, LOC106324345, LOC106300690, LOC106331747, LOC106308010, LOC106332517, LOC106338623, LOC106336485, TRNAK-UUU, LOC106329810, LOC106299738,
LOC106308371, LOC106334753, LOC106329005, LOC106329587, LOC106337251, LOC106308210, LOC106297729, LOC106331384, LOC106321034, LOC106308126, LOC106342963, LOC106324069, LOC106292263, LOC106329071, LOC106323416, LOC106328671, LOC106309677, LOC106341695, LOC106331636, LOC106320369, LOC106325309, LOC106327770, LOC106319787, LOC106297775, LOC106315856,
LOC106292984, LOC106299418, LOC106292222, LOC106293495, LOC106309076, LOC106310876, LOC106323876, LOC106301943, LOC106303602, LOC106302318, LOC106339840, LOC106325971, LOC106299000, LOC106328241, LOC106321302, LOC106308072, LOC106297114, LOC106339839, LOC106292366, LOC106313881, LOC106307748, LOC106298831, LOC106326241, LOC106344156, LOC106337552,
LOC106297301, LOC106343281, LOC106293040, LOC106298089, LOC106343137, LOC106305202, LOC106317823, LOC106338002, LOC106311177, LOC106330281, LOC106339077, LOC106344946, LOC106319738, LOC106332696, LOC106313010, LOC106296456, LOC106308378, LOC106312957, LOC106294055, LOC106313601, LOC106331470, LOC106306165, LOC106298769, TRNAV-CAC, LOC106333206,
LOC106302317, LOC106335466, LOC106304545, LOC106337735, LOC106318225, LOC106315366, LOC106302507, LOC106330467, LOC106331110, LOC106325167, LOC106335445, LOC106313585, LOC106325760, LOC106323389, LOC106297412, LOC106333381, LOC106319385, LOC106323396, LOC106343331, LOC106313298, LOC106305284, LOC106317587, LOC106303689, LOC106307873, LOC106302337,
LOC106320068, LOC106297060, LOC106334271, LOC106330199, LOC106328679, LOC106341902, LOC106303732, LOC106344880, LOC106298984, LOC106330965, LOC106301871, LOC106316551, LOC106293686, LOC106292582, LOC106292562, LOC106312312, LOC106324895, LOC106307870, LOC106312339, LOC106298948, LOC106334435, LOC106330081, LOC106341372, LOC106332181, LOC106331067,
LOC106318091, LOC106324414, LOC106321247
